RNA biosynthesis > RNA polymerase II-dependent transcription > RNA polymerase-II assembly and nuclear import > nuclear import factor (GPN3)
Anthoceros agrestis, MapMan bin assignment (PLAZA 5.0)

Identifier: 15.3.1.5
Parent bin: RNA biosynthesis > RNA polymerase II-dependent transcription > RNA polymerase-II assembly and nuclear import

Genes assigned to this bin (1):
- AagrBONN_evm.TU.Sc2ySwM_344.4067
